Pathway: Two-component system - Sphingopyxis granuli
KEGG pathway sgi02020
Organism: Sphingopyxis granuli (Prokaryotes > Bacteria > Alphaproteobacteria > Sphingopyxis)
Genes are placed on KEGG's reference pathway by orthology. The organism may not use every step.
Class: Environmental Information Processing > Signal transduction

Two-component signal transduction systems enable bacteria to sense, respond, and adapt to changes in their environment or in their intracellular state. Each two-component system consists of a sensor protein-histidine kinase (HK) and a response regulator (RR). In the prototypical two-component pathway, the sensor HK phosphorylates its own conserved His residue in response to a signal(s) in the environment. Subsequently, the phosphoryl group of HK is transferred onto a specific Asp residue on the RR. The activated RR can then effect changes in cellular physiology, often by regulating gene expression. Two-component pathways thus often enable cells to sense and respond to stimuli by inducing changes in transcription.

Interactions and regulation (reference wiring, genes placed by orthology):
Orthophosphate is linked to phoR (relation type not given).
phoR activates phoB by phosphorylation.
Potassium cation activates kdpD.
kdpD activates kdpE by phosphorylation.
kdpE induces expression of kdpA, kdpB and kdpC.
SGRAN_2689 [tctE] activates mprA2 by phosphorylation.
glnD activates glnB.
glnB activates ntrB.
ntrB activates nifA3 by phosphorylation.
nifA3 induces expression of glnA.
Nitrogen is linked to ntrB and ntrY (relation type not given).
ntrY activates nifA4 by phosphorylation.
SGRAN_3808 [chvG] activates chvI by phosphorylation.
cheA activates cheY and cheB by phosphorylation.
divK indirectly inhibits gelA.
Oxygen is linked to fixL/fixL2/fixL3 (relation type not given).
fixL/fixL2/fixL3 activates fixJ group (fixJ, fixJ2, fixJ3, fixJ4, SGRAN_0417 [fixJ]) by phosphorylation.
regB activates regA by phosphorylation.
regA induces expression of cycM/cycM2/SGRAN_2680 [CYC], petA, petB, fbcH, fixN, ccoO, ccoP, cydA, cydB and SGRAN_0614 [cydX].

Genes:
narG (SGRAN_3846): Nitrate reductase A subunit alpha [K00370; EC 1.7.5.1, 1.7.99.-]
narH (SGRAN_3847): Nitrate reductase A subunit beta [K00371; EC 1.7.5.1, 1.7.99.-]
narI (SGRAN_3849): Respiratory nitrate reductase 1 gamma chain [K00374; EC 1.7.5.1, 1.7.99.-]
fixN (SGRAN_2449): Cytochrome c oxidase polypeptide I-like protein [K00404; EC 7.1.1.9]
ccoO (SGRAN_2450): cytochrome c oxidase cbb3-type subunit II [K00405]
ccoP (SGRAN_2452): cytochrome c oxidase cbb3-type subunit III [K00406]
petA (SGRAN_2127): Ubiquinol-cytochrome c reductase iron-sulfur subunit [K00411; EC 7.1.1.8]
petB (SGRAN_2128): ubiquinol-cytochrome c reductase cytochrome b subunit [K00412]
fbcH (SGRAN_2129): ubiquinol-cytochrome c reductase cytochrome c1 subunit [K00413]
SGRAN_0614: Membrane protein [K00424; EC 7.1.1.7]
cydA (SGRAN_0616): Cytochrome d ubiquinol oxidase subunit I [K00425; EC 7.1.1.7]
cydB (SGRAN_0615): Cytochrome d ubiquinol oxidase, subunit II [K00426; EC 7.1.1.7]
cheR (SGRAN_2952): Protein-glutamate O-methyltransferase [K00575; EC 2.1.1.80]
fadA2 (SGRAN_0605): Acetyl-CoA acyltransferase [K00626; EC 2.3.1.9]
fadA3 (SGRAN_1075): Acetyl-CoA acetyltransferase [K00626; EC 2.3.1.9]
fadA4 (SGRAN_2028): Acetyl-CoA acetyltransferase [K00626; EC 2.3.1.9]
phbA (SGRAN_2463): Acetoacetyl-CoA thiolase [K00626; EC 2.3.1.9]
phbA2 (SGRAN_3009): Acetoacetyl-CoA thiolase [K00626; EC 2.3.1.9]
SGRAN_3645: Acetyl-CoA acetyltransferase [K00626; EC 2.3.1.9]
glnD (SGRAN_0330): Bifunctional [protein-PII] modification enzyme [K00990; EC 2.7.7.59]
phoD (SGRAN_1812): Alkaline phosphatase [K01113; EC 3.1.3.1]
SGRAN_3358: Beta-lactamase [K01467; EC 3.5.2.6]
kdpA (SGRAN_0162): potassium-transporting ATPase potassium-binding subunit [K01546]
kdpB (SGRAN_0164): Potassium-transporting ATPase B chain [K01547; EC 7.2.2.6]
kdpC (SGRAN_0165): potassium-transporting ATPase KdpC subunit [K01548]
citE (SGRAN_0512): Citrate lyase [K01644; EC 4.1.3.34]
citE3 (SGRAN_2320): Citrate lyase [K01644; EC 4.1.3.34]
rffE (SGRAN_2382): UDP-GlcNAc-2-epimerase [K01791; EC 5.1.3.14]
glnA (SGRAN_3456): Glutamate--ammonia ligase [K01915; EC 6.3.1.2]
SGRAN_2379: Polysaccharide export protein [K01991]
pstS (SGRAN_2395): phosphate transport system substrate-binding protein [K02040]
ctaA (SGRAN_0912): Heme A synthase [K02259; EC 1.17.99.9]
cpaB (SGRAN_1906): pilus assembly protein CpaB [K02279]
cpaC (SGRAN_1905): pilus assembly protein CpaC [K02280]
cpaF (SGRAN_3775): Type II secretion system protein E [K02283; EC 7.4.2.8]
dnaA (SGRAN_0729): chromosomal replication initiator protein [K02313]
fliA (SGRAN_4126): RNA polymerase sigma factor FliA [K02405]
fliC (SGRAN_4088): flagellin [K02406]
fliC2 (SGRAN_4089): flagellin [K02406]
rffD (SGRAN_2383): UDP-ManNAc 6-dehydrogenase [K02472; EC 1.1.1.336]
motA (SGRAN_4109): chemotaxis protein MotA [K02556]
rpoN (SGRAN_0357): RNA polymerase sigma-54 factor [K03092]
cheA (SGRAN_2956): Histidine kinase [K03407; EC 2.7.13.3]
cheB (SGRAN_2953): Protein-glutamate methylesterase [K03412; EC 3.1.1.61, 3.5.1.44]
cheY (SGRAN_2954): two-component system, chemotaxis family, chemotaxis protein CheY [K03413]
glnB (SGRAN_3455): nitrogen regulatory protein P-II 1 [K04751]
degP (SGRAN_3746): Protease Do [K04771; EC 3.4.21.107]
SGRAN_0956: Anti-FecI sigma factor FecR [K07165]
SGRAN_2227: Iron dicitrate transport regulator FecR [K07165]
SGRAN_1436: p pilus assembly protein, porin PapC [K07347]
phoR (SGRAN_1898): Histidine kinase [K07636; EC 2.7.13.3]
kdpD (SGRAN_0166): Putative sensor protein KdpD [K07646; EC 2.7.13.3]
SGRAN_2689: Histidine kinase [K07649; EC 2.7.13.3]
phoB (SGRAN_2400): two-component system, OmpR family, phosphate regulon response regulator PhoB [K07657]
kdpE (SGRAN_0167): two-component system, OmpR family, KDP operon response regulator KdpE [K07667]
ntrB (SGRAN_2206): Nitrogen regulation protein NtrB [K07708; EC 2.7.13.3]
nifA3 (SGRAN_2207): two-component system, NtrC family, nitrogen regulation response regulator GlnG [K07712]
mprA2 (SGRAN_2690): two-component system, OmpR family, response regulator TctD [K07774]
cusA (SGRAN_0115): copper/silver efflux system protein [K07787]
cusA2 (SGRAN_2829): copper/silver efflux system protein [K07787]
cusA3 (SGRAN_4182): copper/silver efflux system protein [K07787]
czcC (SGRAN_0117): outer membrane protein, copper/silver efflux system [K07796]
SGRAN_2831: outer membrane protein, copper/silver efflux system [K07796]
czcC2 (SGRAN_4180): outer membrane protein, copper/silver efflux system [K07796]
cusB (SGRAN_0116): membrane fusion protein, copper/silver efflux system [K07798]
cusB2 (SGRAN_2830): membrane fusion protein, copper/silver efflux system [K07798]
cusB3 (SGRAN_4181): membrane fusion protein, copper/silver efflux system [K07798]
SGRAN_4183: Copper-binding protein CusF [K07810]
cycM (SGRAN_1309): cytochrome c [K08738]
cycM2 (SGRAN_1310): cytochrome c [K08738]
SGRAN_2680: cytochrome c [K08738]
nifA6 (SGRAN_4107): sigma-54 dependent transcriptional regulator, flagellar regulatory protein [K10941]
divK (SGRAN_0347): two-component system, cell cycle response regulator DivK [K11443]
SGRAN_3842: Channel protein TolC [K12340]
tadB (SGRAN_1902): tight adherence protein B [K12510]
tadC (SGRAN_1901): tight adherence protein C [K12511]
ctrA (SGRAN_3324): two-component system, cell cycle response regulator CtrA [K13584]
gelA (SGRAN_2942): Multi-sensor hybrid histidine kinase [K13587; EC 2.7.13.3]
ntrY (SGRAN_2208): Histidine kinase [K13598; EC 2.7.13.3]
nifA4 (SGRAN_2209): two-component system, NtrC family, nitrogen regulation response regulator NtrX [K13599]
SGRAN_3808: Histidine kinase [K14980; EC 2.7.13.3]
chvI (SGRAN_3807): two-component system, OmpR family, response regulator ChvI [K14981]
fixL (SGRAN_0579): Sensor protein FixL [K14986; EC 2.7.13.3]
fixL2 (SGRAN_1781): Sensor protein FixL [K14986; EC 2.7.13.3]
fixL3 (SGRAN_1793): Sensor protein FixL [K14986; EC 2.7.13.3]
SGRAN_0417: two-component system, LuxR family, response regulator FixJ [K14987]
fixJ (SGRAN_0580): two-component system, LuxR family, response regulator FixJ [K14987]
fixJ2 (SGRAN_1409): two-component system, LuxR family, response regulator FixJ [K14987]
fixJ3 (SGRAN_1782): two-component system, LuxR family, response regulator FixJ [K14987]
fixJ4 (SGRAN_1794): two-component system, LuxR family, response regulator FixJ [K14987]
regB (SGRAN_2992): Histidine kinase [K15011; EC 2.7.13.3]
regA (SGRAN_2991): two-component system, response regulator RegA [K15012]
stp (SGRAN_3989): Protein tyrosine phosphatase [K25307; EC 3.1.3.48]
